Organism: Branchiostoma lanceolatum. Proteins placed by automatic annotation (unreviewed entries).

Member: N-acylneuraminate cytidylyltransferase (EC 2.7.7.43). Genes: CMAS (BLAG_LOCUS10948, A0A8J9Z932), CMAS (BLAG_LOCUS11520, A0A8J9ZAX1), CMAS (BLAG_LOCUS11521, A0A8J9ZD54), CMAS (BLAG_LOCUS23805, A0A8K0AAY4)
  an N-acylneuraminate + CTP = a CMP-N-acyl-beta-neuraminate + diphosphate [RHEA:11344]
Member: CMP-N-acetylneuraminate monooxygenase (EC 1.14.18.2). Genes: Hypp3776 (BLAG_LOCUS20909, A0A8K0A215), Hypp4611 (BLAG_LOCUS23346, A0A8K0AAS9), Hypp3585 (BLAG_LOCUS20355, A0A8K0EY34)
  CMP-N-acetyl-beta-neuraminate + 2 Fe(II)-[cytochrome b5] + O2 + 2 H(+) = CMP-N-glycoloyl-beta-neuraminate + 2 Fe(III)-[cytochrome b5] + H2O [RHEA:16145]

Pathway: N-acetylneuraminate metabolism (amino-sugar metabolism) in Branchiostoma lanceolatum.
